# Carbon fixation pathways in prokaryotes - Sinomicrobium kalidii
KEGG pathway sinh00720
Organism: Sinomicrobium kalidii (Prokaryotes > Bacteria > Bacteroidota > Sinomicrobium)
Derived from the reference map by orthology, which does not show that the pathway is active here.
Only part of this genome's gene assignments is listed here.
Class: Metabolism > Energy metabolism

[Reductive citrate cycle (Arnon-Buchanan cycle) (module M00173, partly present)]
1. Acetyl-CoA => Pyruvate. Reaction R01196 or R10866.
2. Pyruvate => Phosphoenolpyruvate. ATP + Pyruvate + H2O <=> AMP + Phosphoenolpyruvate + Orthophosphate (R00199, EC 2.7.9.2). Catalysed by pyruvate, water dikinase: ppsA (LS482_13425).
3. Phosphoenolpyruvate => Oxaloacetate. Orthophosphate + Oxaloacetate <=> H2O + Phosphoenolpyruvate + CO2 (R00345, EC 4.1.1.31). Catalysed by phosphoenolpyruvate carboxylase: LS482_20870.
4. Oxaloacetate => (S)-Malate. (S)-Malate + NAD+ <=> Oxaloacetate + NADH + H+ (R00342, EC 1.1.1.37). Catalysed by malate dehydrogenase: mdh (LS482_04625).
5. (S)-Malate <=> Fumarate. (S)-Malate <=> Fumarate + H2O (R01082, EC 4.2.1.2). Catalysed by fumarate hydratase, class II: fumC (LS482_18090).
6. Fumarate <=> Succinate. Reaction R02164 or R00402.
7. Succinate => Succinyl-CoA. ATP + Succinate + CoA <=> ADP + Orthophosphate + Succinyl-CoA (R00405, EC 6.2.1.5). Catalysed by succinyl-CoA synthetase alpha subunit: sucD (LS482_16885); succinyl-CoA synthetase beta subunit: sucC (LS482_03445).
8. Succinyl-CoA => 2-Oxoglutarate. Reaction R01197.
9. 2-Oxoglutarate => Isocitrate. Isocitrate + NADP+ <=> 2-Oxoglutarate + CO2 + NADPH + H+ (R00267, EC 1.1.1.42). Catalysed by isocitrate dehydrogenase: LS482_00465.
10. Isocitrate => cis-Aconitate. Isocitrate <=> cis-Aconitate + H2O (R01900, EC 4.2.1.3). Catalysed by aconitate hydratase A / 2-methylisocitrate dehydratase: LS482_15235.
11. cis-Aconitate => Citrate. Citrate <=> cis-Aconitate + H2O (R01325, EC 4.2.1.3). Catalysed by aconitate hydratase A / 2-methylisocitrate dehydratase: LS482_15235.
12. Citrate => (3S)-Citryl-CoA. Reaction R01322.
13. (3S)-Citryl-CoA => Oxaloacetate + Acetyl-CoA. Reaction R00354.

[Further reactions]
- Acetyl-CoA => Malonyl-CoA. ATP + Acetyl-CoA + HCO3- <=> ADP + Orthophosphate + Malonyl-CoA (R00742, EC 6.4.1.2). Catalysed by acetyl-CoA carboxylase, biotin carboxylase subunit: accC (LS482_04020), accC (LS482_10375); acetyl-CoA carboxylase carboxyl transferase subunit alpha: LS482_15385; acetyl-CoA carboxylase carboxyl transferase subunit beta: accD (LS482_03105); acetyl-CoA carboxylase biotin carboxyl carrier protein: accB (LS482_10370).
- (S)-Methylmalonyl-CoA => (R)-Methylmalonyl-CoA. (R)-Methylmalonyl-CoA <=> (S)-Methylmalonyl-CoA (R02765, EC 5.1.99.1). Catalysed by methylmalonyl-CoA/ethylmalonyl-CoA epimerase: mce (LS482_09345).
- (R)-Methylmalonyl-CoA <=> Succinyl-CoA (R00833, EC 5.4.99.2). Catalysed by methylmalonyl-CoA mutase: LS482_02260, scpA (LS482_02270).
- Acetoacetyl-CoA => Acetyl-CoA. 2 Acetyl-CoA <=> CoA + Acetoacetyl-CoA (R00238, EC 2.3.1.9). Catalysed by acetyl-CoA C-acetyltransferase: LS482_00405.
- 5,10-Methylenetetrahydrofolate => 5-Methyltetrahydrofolate. 5-Methyltetrahydrofolate + NAD+ <=> 5,10-Methylenetetrahydrofolate + NADH + H+ (R07168, EC 1.5.1.54). Catalysed by methylenetetrahydrofolate reductase (NADH): metF (LS482_03975).
- Acetate => Acetyl-CoA. ATP + Acetate + CoA <=> AMP + Diphosphate + Acetyl-CoA (R00235, EC 6.2.1.1). Catalysed by acetyl-CoA synthetase: acs (LS482_02675).
